C5-Branched dibasic acid metabolism in Cycloclasticus sp. (strain P1)
Subsystem of Path2Models BMID000000142644, a genome-scale metabolic model of Cycloclasticus sp. (strain P1). It holds 5 reactions and 8 genes.
The model assigns no subsystems; reactions are grouped by the KEGG pathway of their KEGG reaction, so a group may be only a fragment of its pathway. Arrows are two-way because the pipeline did not curate directions.

reaction | equation | compartment | EC | gene rule | PMID
MNXR15483_i: R03898 | H2O + citraconate(2-) <-> D-erythro-3-methylmalate(2-) | intracellular | 4.2.1.35 | Q91_0331 or Q91_0332 | -
MNXR14719_i: (2R,3S)-3-methylmalate:NAD+ oxidoreductase | NADH(2-) + CO(2) + 2-oxobutanoate <-> D-erythro-3-methylmalate(2-) + NAD(+) | intracellular | 1.1.1.85, 1.1.1.n5 | Q91_0334 | -
MNXR7636_i: (R)-2-Methylmalate hydro-lyase | H2O + citraconate(2-) <-> D-citramalate(2-) | intracellular | 4.2.1.35 | Q91_0331 or Q91_0332 | -
MNXR392_i: pyruvate:pyruvate acetaldehydetransferase (decarboxylating) | H(+) + 2 pyruvate <-> CO(2) + 2-acetyllactate | intracellular | 2.2.1.6, 4.1.3.18 | Q91_0207 or Q91_0208 or Q91_1422 | -
MNXR3139_i: Itaconate:CoA ligase (ADP-forming) | CoA + itaconate(2-) + ATP <-> itaconyl-CoA(5-) + ADP + phosphate | intracellular | 6.2.1.5 | Q91_0296 or Q91_0297 | -

Genes: Q91_0331, Q91_0332, Q91_0334, Q91_0207, Q91_0208, Q91_1422, Q91_0296, Q91_0297